Organism: Triticum dicoccoides
Source: MapMan bin assignment (PLAZA 5.0)

Genes assigned to this bin (4):
- LOC119315241 (kinetochore protein NUF2 homolog)
- LOC119323166 (kinetochore protein NUF2 homolog)
- LOC119325393 (kinetochore protein NUF2 homolog)
- LOC119315030 (kinetochore protein NUF2 homolog)

MapMan bin: Cell cycle organisation > mitosis and meiosis > chromosome segregation > kinetochore proteins > NDC80 outer kinetochore complex > component NUF2
Identifier: 13.3.2.3.2.2
Parent bin: Cell cycle organisation > mitosis and meiosis > chromosome segregation > kinetochore proteins > NDC80 outer kinetochore complex
